Organism: Salinicola socius. Proteins placed by automatic annotation (unreviewed entries).

Member: D-alanine--D-alanine ligase (EC 6.3.2.4). Genes: ddl (BTW07_10280, A0A1Q8SS47)
  2 D-alanine + ATP = D-alanyl-D-alanine + ADP + phosphate + H(+) [RHEA:11224]
Member: UDP-N-acetylmuramate dehydrogenase (EC 1.3.1.98). Genes: murB (BTW07_13160, A0A1Q8SQ49)
  UDP-N-acetyl-alpha-D-muramate + NADP(+) = UDP-N-acetyl-3-O-(1-carboxyvinyl)-alpha-D-glucosamine + NADPH + H(+) [RHEA:12248]
Member: glutamate racemase (EC 5.1.1.3). Genes: murI (BTW07_09235, A0A1Q8SSD4)
  L-glutamate = D-glutamate [RHEA:12813]
Member: UDP-N-acetylmuramoyl-L-alanine--D-glutamate ligase (EC 6.3.2.9). Genes: murD (BTW07_12845, A0A1Q8SQZ5)
  UDP-N-acetyl-alpha-D-muramoyl-L-alanine + D-glutamate + ATP = UDP-N-acetyl-alpha-D-muramoyl-L-alanyl-D-glutamate + ADP + phosphate + H(+) [RHEA:16429]
Member: UDP-N-acetylglucosamine 1-carboxyvinyltransferase (EC 2.5.1.7). Genes: murA (BTW07_12965, A0A1Q8SQY2)
  phosphoenolpyruvate + UDP-N-acetyl-alpha-D-glucosamine = UDP-N-acetyl-3-O-(1-carboxyvinyl)-alpha-D-glucosamine + phosphate [RHEA:18681]
Member: UDP-N-acetylmuramate--L-alanine ligase (EC 6.3.2.8). Genes: murC (BTW07_12830, A0A1Q8SQR0)
  UDP-N-acetyl-alpha-D-muramate + L-alanine + ATP = UDP-N-acetyl-alpha-D-muramoyl-L-alanine + ADP + phosphate + H(+) [RHEA:23372]
Member: UDP-N-acetylmuramoyl-L-alanyl-D-glutamate--2,6-diaminopimelate ligase (EC 6.3.2.13). Genes: murE (BTW07_12860, A0A1Q8SQR8)
  UDP-N-acetyl-alpha-D-muramoyl-L-alanyl-D-glutamate + meso-2,6-diaminopimelate + ATP = UDP-N-acetyl-alpha-D-muramoyl-L-alanyl-gamma-D-glutamyl-meso-2,6-diaminopimelate + ADP + phosphate + H(+) [RHEA:23676]
Member: peptidoglycan glycosyltransferase (EC 2.4.99.28). Genes: mtgA (BTW07_15915, A0A1Q8SNI3), mrdB (BTW07_13370, A0A1Q8SQ83), ftsW (BTW07_12840, A0A1Q8SQY0), BTW07_00195 (A0A1Q8SX21)
  [GlcNAc-(1->4)-Mur2Ac(oyl-L-Ala-gamma-D-Glu-L-Lys-D-Ala-D-Ala)](n)-di-trans,octa-cis-undecaprenyl diphosphate + beta-D-GlcNAc-(1->4)-Mur2Ac(oyl-L-Ala-gamma-D-Glu-L-Lys-D-Ala-D-Ala)-di-trans,octa-cis-undecaprenyl diphosphate = [GlcNAc-(1->4)-Mur2Ac(oyl-L-Ala-gamma-D-Glu-L-Lys-D-Ala-D-Ala)](n+1)-di-trans,octa-cis-undecaprenyl diphosphate + di-trans,octa-cis-undecaprenyl diphosphate + H(+) [RHEA:23708]
Member: UDP-N-acetylmuramoyl-tripeptide--D-alanyl-D-alanine ligase (EC 6.3.2.10). Genes: murF (BTW07_12855, A0A1Q8SQU5)
  D-alanyl-D-alanine + UDP-N-acetyl-alpha-D-muramoyl-L-alanyl-gamma-D-glutamyl-meso-2,6-diaminopimelate + ATP = UDP-N-acetyl-alpha-D-muramoyl-L-alanyl-gamma-D-glutamyl-meso-2,6-diaminopimeloyl-D-alanyl-D-alanine + ADP + phosphate + H(+) [RHEA:28374]
Member: phospho-N-acetylmuramoyl-pentapeptide-transferase (EC 2.7.8.13). Genes: mraY (BTW07_12850, A0A1Q8SQS2)
  UDP-N-acetyl-alpha-D-muramoyl-L-alanyl-gamma-D-glutamyl-meso-2,6-diaminopimeloyl-D-alanyl-D-alanine + di-trans,octa-cis-undecaprenyl phosphate = di-trans,octa-cis-undecaprenyl diphospho-N-acetyl-alpha-D-muramoyl-L-alanyl-D-glutamyl-meso-2,6-diaminopimeloyl-D-alanyl-D-alanine + UMP [RHEA:28386]
Member: undecaprenyldiphospho-muramoylpentapeptide beta-N-acetylglucosaminyltransferase (EC 2.4.1.227). Genes: murG (BTW07_12835, A0A1Q8SQS1)
  di-trans,octa-cis-undecaprenyl diphospho-N-acetyl-alpha-D-muramoyl-L-alanyl-D-glutamyl-meso-2,6-diaminopimeloyl-D-alanyl-D-alanine + UDP-N-acetyl-alpha-D-glucosamine = di-trans,octa-cis-undecaprenyl diphospho-[N-acetyl-alpha-D-glucosaminyl-(1->4)]-N-acetyl-alpha-D-muramoyl-L-alanyl-D-glutamyl-meso-2,6-diaminopimeloyl-D-alanyl-D-alanine + UDP + H(+) [RHEA:31227]
Other members. Genes: mrdA (BTW07_13375, A0A1Q8SQ65), BTW07_13355 (A0A1Q8SQA0), ftsI (BTW07_12865, A0A1Q8SQT7), BTW07_12035 (A0A1Q8SRD9), murJ (BTW07_10885, A0A1Q8SRV4)

Pathway: peptidoglycan biosynthesis (cell wall biogenesis) in Salinicola socius.
